Purine nucleoside salvage in Drosophila erecta

Class: Purine metabolism. Proteins placed by automatic annotation (unreviewed entries).

Member: purine-nucleoside phosphorylase (EC 2.4.2.1). Genes: Dere\GG14512 (Dere_GG14512, A0A0Q5U2V7)
  guanosine + phosphate = alpha-D-ribose 1-phosphate + guanine [RHEA:13233]
  inosine + phosphate = alpha-D-ribose 1-phosphate + hypoxanthine [RHEA:27646]
  2'-deoxyguanosine + phosphate = 2-deoxy-alpha-D-ribose 1-phosphate + guanine [RHEA:27738]
  2'-deoxyinosine + phosphate = 2-deoxy-alpha-D-ribose 1-phosphate + hypoxanthine [RHEA:27750]
Member: purine-nucleoside phosphorylase (EC 2.4.2.1). Genes: Dere\GG14512 (Dere_GG14512, B3NBJ0), Dere\GG20005 (Dere_GG20005, B3NPR3)
  guanosine + phosphate = alpha-D-ribose 1-phosphate + guanine [RHEA:13233]
  inosine + phosphate = alpha-D-ribose 1-phosphate + hypoxanthine [RHEA:27646]
  2'-deoxyinosine + phosphate = 2-deoxy-alpha-D-ribose 1-phosphate + hypoxanthine [RHEA:27750]
  2'-deoxyguanosine + phosphate = 2-deoxy-alpha-D-ribose 1-phosphate + guanine [RHEA:27738]
Member: purine-nucleoside phosphorylase (EC 2.4.2.1). Genes: Dere\GG11348 (Dere_GG11348, B3P6U0)
  a purine D-ribonucleoside + phosphate = a purine nucleobase + alpha-D-ribose 1-phosphate [RHEA:19805]
